EMBL GEMs Thermorudis peleae KI4: Transport, Inner Membrane
Organism: Thermorudis peleae KI4
109 reactions and 43 genes.
The model file names no subsystems; reactions are grouped by the subsystem or pathway that their identifiers have in BiGG, VMH, KEGG or MetaCyc, so a group may be only a fragment of its pathway.

1. 1,2 diacylglycerol transport via flipping (periplasm to cytoplasm, n-C12:0) (12DGR120tipp)
   1,2-Diacyl-sn-glycerol (didodecanoyl, n-C12:0) [periplasm] => 1,2-Diacyl-sn-glycerol (didodecanoyl, n-C12:0) [cytosol]

2. 1,2 diacylglycerol transport via flipping (periplasm to cytoplasm, n-C14:0) (12DGR140tipp)
   1,2-Diacyl-sn-glycerol (ditetradecanoyl, n-C14:0) [periplasm] => 1,2-Diacyl-sn-glycerol (ditetradecanoyl, n-C14:0) [cytosol]

3. 1,2 diacylglycerol transport via flipping (periplasm to cytoplasm, n-C14:1) (12DGR141tipp)
   1,2-Diacyl-sn-glycerol (ditetradec-7-enoyl, n-C14:1) [periplasm] => 1,2-Diacyl-sn-glycerol (ditetradec-7-enoyl, n-C14:1) [cytosol]

4. 1,2 diacylglycerol transport via flipping (periplasm to cytoplasm, n-C16:0) (12DGR160tipp)
   1,2-Diacyl-sn-glycerol (dihexadecanoyl, n-C16:0) [periplasm] => 1,2-Diacyl-sn-glycerol (dihexadecanoyl, n-C16:0) [cytosol]

5. 1,2 diacylglycerol transport via flipping (periplasm to cytoplasm, n-C16:1) (12DGR161tipp)
   1,2-Diacyl-sn-glycerol (dihexadec-9-enoyl, n-C16:1) [periplasm] => 1,2-Diacyl-sn-glycerol (dihexadec-9-enoyl, n-C16:1) [cytosol]

6. 1,2 diacylglycerol transport via flipping (periplasm to cytoplasm, n-C18:0) (12DGR180tipp)
   1,2-Diacyl-sn-glycerol (dioctadecanoyl, n-C18:0) [periplasm] => 1,2-Diacyl-sn-glycerol (dioctadecanoyl, n-C18:0) [cytosol]

7. 1,2 diacylglycerol transport via flipping (periplasm to cytoplasm, n-C18:1) (12DGR181tipp)
   1,2-Diacyl-sn-glycerol (dioctadec-11-enoyl, n-C18:1) [periplasm] => 1,2-Diacyl-sn-glycerol (dioctadec-11-enoyl, n-C18:1) [cytosol]

8. 2-Acyl-sn-glycero-3-phosphoethanolamine (n-C12:0) transporter via facilitated diffusion (periplasm) (2AGPE120tipp)
   2-Acyl-sn-glycero-3-phosphoethanolamine (n-C12:0) [periplasm] => 2-Acyl-sn-glycero-3-phosphoethanolamine (n-C12:0) [cytosol]

9. 2-Acyl-sn-glycero-3-phosphoethanolamine (n-C14:0) transporter via facilitated diffusion (periplasm) (2AGPE140tipp)
   2-Acyl-sn-glycero-3-phosphoethanolamine (n-C14:0) [periplasm] => 2-Acyl-sn-glycero-3-phosphoethanolamine (n-C14:0) [cytosol]

10. 2-Acyl-sn-glycero-3-phosphoethanolamine (n-C14:1) transporter via facilitated diffusion (periplasm) (2AGPE141tipp)
   2-Acyl-sn-glycero-3-phosphoethanolamine (n-C14:1) [periplasm] => 2-Acyl-sn-glycero-3-phosphoethanolamine (n-C14:1) [cytosol]

11. 2-Acyl-sn-glycero-3-phosphoethanolamine (n-C16:0) transporter via facilitated diffusion (periplasm) (2AGPE160tipp)
   2-Acyl-sn-glycero-3-phosphoethanolamine (n-C16:0) [periplasm] => 2-Acyl-sn-glycero-3-phosphoethanolamine (n-C16:0) [cytosol]

12. 2-Acyl-sn-glycero-3-phosphoethanolamine (n-C16:1) transporter via facilitated diffusion (periplasm) (2AGPE161tipp)
   2-Acyl-sn-glycero-3-phosphoethanolamine (n-C16:1) [periplasm] => 2-Acyl-sn-glycero-3-phosphoethanolamine (n-C16:1) [cytosol]

13. 2-Acyl-sn-glycero-3-phosphoethanolamine (n-C18:0) transporter via facilitated diffusion (periplasm) (2AGPE180tipp)
   2-Acyl-sn-glycero-3-phosphoethanolamine (n-C18:0) [periplasm] => 2-Acyl-sn-glycero-3-phosphoethanolamine (n-C18:0) [cytosol]

14. 2-Acyl-sn-glycero-3-phosphoethanolamine (n-C18:1) transporter via facilitated diffusion (periplasm) (2AGPE181tipp)
   2-Acyl-sn-glycero-3-phosphoethanolamine (n-C18:1) [periplasm] => 2-Acyl-sn-glycero-3-phosphoethanolamine (n-C18:1) [cytosol]

15. 2-Acyl-sn-glycero-3-phosphoglycerol (n-C12:0) transporter via facilitated diffusion (periplasm) (2AGPG120tipp)
   2-Acyl-sn-glycero-3-phosphoglycerol (n-C12:0) [periplasm] => 2-Acyl-sn-glycero-3-phosphoglycerol (n-C12:0) [cytosol]

16. 2-Acyl-sn-glycero-3-phosphoglycerol (n-C14:0) transporter via facilitated diffusion (periplasm) (2AGPG140tipp)
   2-Acyl-sn-glycero-3-phosphoglycerol (n-C14:0) [periplasm] => 2-Acyl-sn-glycero-3-phosphoglycerol (n-C14:0) [cytosol]

17. 2-Acyl-sn-glycero-3-phosphoglycerol (n-C14:1) transporter via facilitated diffusion (periplasm) (2AGPG141tipp)
   2-Acyl-sn-glycero-3-phosphoglycerol (n-C14:1) [periplasm] => 2-Acyl-sn-glycero-3-phosphoglycerol (n-C14:1) [cytosol]

18. 2-Acyl-sn-glycero-3-phosphoglycerol (n-C16:0) transporter via facilitated diffusion (periplasm) (2AGPG160tipp)
   2-Acyl-sn-glycero-3-phosphoglycerol (n-C16:0) [periplasm] => 2-Acyl-sn-glycero-3-phosphoglycerol (n-C16:0) [cytosol]

19. 2-Acyl-sn-glycero-3-phosphoglycerol (n-C16:1) transporter via facilitated diffusion (periplasm) (2AGPG161tipp)
   2-Acyl-sn-glycero-3-phosphoglycerol (n-C16:1) [periplasm] => 2-Acyl-sn-glycero-3-phosphoglycerol (n-C16:1) [cytosol]

20. 2-Acyl-sn-glycero-3-phosphoglycerol (n-C18:0) transporter via facilitated diffusion (periplasm) (2AGPG180tipp)
   2-Acyl-sn-glycero-3-phosphoglycerol (n-C18:0) [periplasm] => 2-Acyl-sn-glycero-3-phosphoglycerol (n-C18:0) [cytosol]

21. 2-Acyl-sn-glycero-3-phosphoglycerol (n-C18:1) transporter via facilitated diffusion (periplasm) (2AGPG181tipp)
   2-Acyl-sn-glycero-3-phosphoglycerol (n-C18:1) [periplasm] => 2-Acyl-sn-glycero-3-phosphoglycerol (n-C18:1) [cytosol]

22. 2DHGLCNkt tpp (2DHGLCNkt_tpp)
   H+ [periplasm] + 2-Dehydro-D-gluconate [periplasm] => H+ [cytosol] + 2-Dehydro-D-gluconate [cytosol]

23. 3,4DHBZ1t LPAREN pp RPAREN (3_4DHBZ1t_pp)
   H+ [periplasm] + 3,4-Dihydroxybenzoate [periplasm] <=> H+ [cytosol] + 3,4-Dihydroxybenzoate [cytosol]
   Genes: WP_038037778.1

24. 4-hydroxybenzoaldehyde transport in via proton symport  (periplasm) (4HBALDt2pp)
   H+ [periplasm] + 4-Hydroxybenzaldehyde [periplasm] => H+ [cytosol] + 4-Hydroxybenzaldehyde [cytosol]

25. 4 hydroxyphenylacetate transport in via proton symport periplasm (4HOXPACt2pp)
   H+ [periplasm] + 4-Hydroxyphenylacetate [periplasm] => H+ [cytosol] + 4-Hydroxyphenylacetate [cytosol]
   Genes: WP_081887018.1

26. Na+/Acetate symport (periplasm) (ACt4pp)
   Acetate [periplasm] + Sodium [periplasm] <=> Acetate [cytosol] + Sodium [cytosol]

27. Adenine transport via proton symport (reversible) (periplasm) (ADEt2rpp)
   Adenine [periplasm] + H+ [periplasm] <=> Adenine [cytosol] + H+ [cytosol]
   Genes: WP_081886742.1

28. Butanol transport via proton symport (periplasm) (BTOHt2rpp)
   H+ [periplasm] + Butanol [periplasm] <=> H+ [cytosol] + Butanol [cytosol]

29. Butanesulfonate transport via ABC system (periplasm) (BUTSO3abcpp)
   ATP [cytosol] + H2O [cytosol] + Butanesulfonate [periplasm] => ADP [cytosol] + Butanesulfonate [cytosol] + H+ [cytosol] + Phosphate [cytosol]
   Genes: (WP_038038939.1 and WP_081887032.1 and WP_081887131.1) or (WP_051914585.1 and WP_081887032.1 and WP_081887131.1)

30. Butyrate transport via proton symport, reversible (periplasm) (BUTt2rpp)
   Butyrate (n-C4:0) [periplasm] + H+ [periplasm] <=> Butyrate (n-C4:0) [cytosol] + H+ [cytosol]

31. Benzoate transport in via proton symport (periplasm) (BZt1pp)
   H+ [periplasm] + Benzoate [periplasm] => H+ [cytosol] + Benzoate [cytosol]
   Genes: WP_038040672.1

32. Calcium transport via ABC system (periplasm) (CA2abcpp), EC 3.6.3.8
   ATP [cytosol] + H2O [cytosol] + Calcium [periplasm] => ADP [cytosol] + Calcium [cytosol] + H+ [cytosol] + Phosphate [cytosol]

33. Catechol transport via diffusion   periplasm (CATECHOLtpp)
   Catechol [periplasm] <=> Catechol [cytosol]

34. Chitobiose transport via PEP:Pyr PTS (periplasm) (CHTBSptspp)
   Phosphoenolpyruvate [cytosol] + N,N'-diacetylchitobiose [periplasm] => Diacetylchitobiose-6-phosphate [cytosol] + Pyruvate [cytosol]
   Genes: WP_051913947.1

35. Pyruvate reversible transport via proton symport (periplasm) (PYRt2rpp)
   H+ [periplasm] + Pyruvate [periplasm] <=> H+ [cytosol] + Pyruvate [cytosol]

36. CO2 transporter via diffusion (periplasm) (CO2tpp)
   CO2 [periplasm] <=> CO2 [cytosol]
   Genes: none (spontaneous)

37. L-carnitine transport via ABC system (periplasm) (CRNabcpp)
   ATP [cytosol] + H2O [cytosol] + L-Carnitine [periplasm] => ADP [cytosol] + L-Carnitine [cytosol] + H+ [cytosol] + Phosphate [cytosol]

38. L-carnitine outward transport (H+ antiport) (CRNt2rpp)
   L-Carnitine [periplasm] + H+ [periplasm] <=> L-Carnitine [cytosol] + H+ [cytosol]
   Genes: WP_051914779.1

39. D-carnitine transport via ABC system (periplasm) (CRNDabcpp)
   ATP [cytosol] + H2O [cytosol] + D-Carnitine [periplasm] => ADP [cytosol] + D-Carnitine [cytosol] + H+ [cytosol] + Phosphate [cytosol]

40. D-carnitine outward transport (H+ antiport) (CRNDt2rpp)
   D-Carnitine [periplasm] + H+ [periplasm] <=> D-Carnitine [cytosol] + H+ [cytosol]
   Genes: WP_051914779.1

41. L-cysteine export via facilitated transport (CYStpp)
   L-Cysteine [cytosol] => L-Cysteine [periplasm]
   Genes: WP_038038662.1 or WP_081887056.1

42. D-alanine transport in via proton symport (periplasm) (DALAt2pp)
   D-Alanine [periplasm] + H+ [periplasm] => D-Alanine [cytosol] + H+ [cytosol]

43. D-lactate transport via proton symport (periplasm) (D_LACt2pp)
   H+ [periplasm] + D-Lactate [periplasm] <=> H+ [cytosol] + D-Lactate [cytosol]
   Genes: WP_038038867.1

44. Ethanol reversible transport via diffusion (periplasm) (ETOHtrpp)
   Ethanol [periplasm] <=> Ethanol [cytosol]
   Genes: none (spontaneous)

45. Enterochelin transport (secretion) (FEENTERtpp)
   Enterochelin [cytosol] + H+ [periplasm] => H+ [cytosol] + Enterochelin [periplasm]
   Genes: WP_051914430.1

46. D-galactose transport in via proton symport (periplasm) (GALt2pp)
   D-Galactose [periplasm] + H+ [periplasm] => D-Galactose [cytosol] + H+ [cytosol]
   Genes: WP_081887026.1

47. D-glucose transport in via proton symport (periplasm) (GLCt2pp)
   D-Glucose [periplasm] + H+ [periplasm] => D-Glucose [cytosol] + H+ [cytosol]
   Genes: WP_081887026.1

48. D-glucuronate transport via proton symport, reversible (periplasm) (GLCURt2rpp)
   D-Glucuronate [periplasm] + H+ [periplasm] <=> D-Glucuronate [cytosol] + H+ [cytosol]

49. L-glutamate transport via proton symport, reversible (periplasm) (GLUt2rpp)
   L-Glutamate [periplasm] + H+ [periplasm] <=> L-Glutamate [cytosol] + H+ [cytosol]

50. Glycerol-3-phosphate : phosphate antiporter (periplasm) (GLYC3Pt6pp)
   Phosphate [cytosol] + Glycerol 3-phosphate [periplasm] => Glycerol 3-phosphate [cytosol] + Phosphate [periplasm]
   Genes: WP_051914327.1

51. Glycolate transport via proton symport, reversible (periplasm) (GLYCLTt2rpp)
   Glycolate [periplasm] + H+ [periplasm] <=> Glycolate [cytosol] + H+ [cytosol]
   Genes: WP_038038867.1

52. Glycerol transport via channel (periplasm) (GLYCtpp)
   Glycerol [cytosol] <=> Glycerol [periplasm]
   Genes: none (spontaneous)

53. Reduced glutathione via ABC system (periplasm) (GTHRDabcpp)
   ATP [cytosol] + H2O [cytosol] + Reduced glutathione [periplasm] => ADP [cytosol] + Reduced glutathione [cytosol] + H+ [cytosol] + Phosphate [cytosol]
   Genes: (WP_038039787.1 and WP_038040584.1 and WP_051914612.1 and WP_051914643.1) or (WP_038039787.1 and WP_038040584.1 and WP_051914612.1 and WP_081886879.1)

54. Guanine transport via diffusion (periplasm) (GUAtpp)
   Guanine [periplasm] <=> Guanine [cytosol]

55. H2O transport via diffusion (periplasm) (H2Otpp)
   H2O [periplasm] <=> H2O [cytosol]
   Genes: none (spontaneous)

56. Hydrogen transport diffusion (periplasm) (H2tpp)
   H2 [periplasm] <=> H2 [cytosol]
   Genes: none (spontaneous)

57. Hexanoate transport via proton symport, reversible (periplasm) (HEXt2rpp)
   H+ [periplasm] + Hexanoate (n-C6:0) [periplasm] <=> H+ [cytosol] + Hexanoate (n-C6:0) [cytosol]

58. Hypoxanthine transport (periplasm) (HYXNtpp)
   Hypoxanthine [periplasm] <=> Hypoxanthine [cytosol]

59. L-isoleucine transport via ABC system (periplasm) (ILEabcpp)
   ATP [cytosol] + H2O [cytosol] + L-Isoleucine [periplasm] => ADP [cytosol] + H+ [cytosol] + L-Isoleucine [cytosol] + Phosphate [cytosol]
   Genes: (WP_038037671.1 and WP_038038747.1 and WP_038038749.1 and WP_038039062.1 and WP_081886926.1) or (WP_038038751.1 and WP_038039063.1 and WP_051913875.1 and WP_051913879.1 and WP_081886816.1) or (WP_038038751.1 and WP_051913875.1 and WP_051913879.1 and WP_081886815.1 and WP_081886816.1) or (WP_038039063.1 and WP_038039791.1 and WP_051913875.1 and WP_051913879.1 and WP_081886816.1)

60. Isethionate transport via ABC system (periplasm) (ISETACabcpp)
   ATP [cytosol] + H2O [cytosol] + Isethionic acid [periplasm] => ADP [cytosol] + H+ [cytosol] + Isethionic acid [cytosol] + Phosphate [cytosol]
   Genes: (WP_038038939.1 and WP_081887032.1 and WP_081887131.1) or (WP_051914585.1 and WP_081887032.1 and WP_081887131.1)

61. L-leucine transport via ABC system (periplasm) (LEUabcpp)
   ATP [cytosol] + H2O [cytosol] + L-Leucine [periplasm] => ADP [cytosol] + H+ [cytosol] + L-Leucine [cytosol] + Phosphate [cytosol]
   Genes: (WP_038037671.1 and WP_038038747.1 and WP_038038749.1 and WP_038039062.1 and WP_081886926.1) or (WP_038038751.1 and WP_038039063.1 and WP_051913875.1 and WP_051913879.1 and WP_081886816.1) or (WP_038038751.1 and WP_038039063.1 and WP_051913875.1 and WP_051913881.1 and WP_081886816.1) or (WP_038038751.1 and WP_051913875.1 and WP_051913879.1 and WP_081886815.1 and WP_081886816.1) or (WP_038038751.1 and WP_051913875.1 and WP_051913881.1 and WP_081886815.1 and WP_081886816.1) or (WP_038039063.1 and WP_038039791.1 and WP_051913875.1 and WP_051913879.1 and WP_081886816.1)

62. L-lactate reversible transport via proton symport (periplasm) (L_LACt2rpp)
   H+ [periplasm] + L-Lactate [periplasm] <=> H+ [cytosol] + L-Lactate [cytosol]
   Genes: WP_038038867.1

63. L-lysine transport in via proton symport (periplasm) (LYSt2pp)
   H+ [periplasm] + L-Lysine [periplasm] => H+ [cytosol] + L-Lysine [cytosol]

64. Methanol reversible transport via diffusion (periplasm) (MEOHtrpp)
   Methanol [periplasm] <=> Methanol [cytosol]
   Genes: none (spontaneous)

65. Manganese (Mn+2) transport in via proton symport (periplasm) (MNt2pp)
   H+ [periplasm] + Mn2+ [periplasm] => H+ [cytosol] + Mn2+ [cytosol]
   Genes: WP_051913757.1

66. Ammonium transport out via K+ antiport (periplasm) (NH4t4pp)
   Potassium [cytosol] + Ammonium [periplasm] => Ammonium [cytosol] + Potassium [periplasm]
   Genes: WP_038038070.1

67. Oxalate:Formate antiporter (periplasm) (OXFOt4pp)
   Formate [cytosol] + Oxalate [periplasm] <=> Oxalate [cytosol] + Formate [periplasm]

68. Phosphatidate transport via ABC system (n-C12:0, periplasm) (PA120abcpp)
   ATP [cytosol] + H2O [cytosol] + 1,2-didodecanoyl-sn-glycerol 3-phosphate [cytosol] => ADP [cytosol] + H+ [cytosol] + Phosphate [cytosol] + 1,2-didodecanoyl-sn-glycerol 3-phosphate [periplasm]
   Genes: WP_051914526.1 or WP_081886850.1

69. Phosphatidate transport via ABC system (n-C14:0, periplasm) (PA140abcpp)
   ATP [cytosol] + H2O [cytosol] + 1,2-ditetradecanoyl-sn-glycerol 3-phosphate [cytosol] => ADP [cytosol] + H+ [cytosol] + Phosphate [cytosol] + 1,2-ditetradecanoyl-sn-glycerol 3-phosphate [periplasm]
   Genes: WP_051914526.1 or WP_081886850.1

70. Phosphatidate transport via ABC system (n-C14:1, periplasm) (PA141abcpp)
   ATP [cytosol] + H2O [cytosol] + 1,2-ditetradec-7-enoyl-sn-glycerol 3-phosphate [cytosol] => ADP [cytosol] + H+ [cytosol] + Phosphate [cytosol] + 1,2-ditetradec-7-enoyl-sn-glycerol 3-phosphate [periplasm]
   Genes: WP_051914526.1 or WP_081886850.1

71. Phosphatidate transport via ABC system (n-C16:0, periplasm) (PA160abcpp)
   ATP [cytosol] + H2O [cytosol] + 1,2-dihexadecanoyl-sn-glycerol 3-phosphate [cytosol] => ADP [cytosol] + H+ [cytosol] + Phosphate [cytosol] + 1,2-dihexadecanoyl-sn-glycerol 3-phosphate [periplasm]
   Genes: WP_051914526.1 or WP_081886850.1

72. Phosphatidate transport via ABC system (n-C16:1, periplasm) (PA161abcpp)
   ATP [cytosol] + H2O [cytosol] + 1,2-dihexadec-9-enoyl-sn-glycerol 3-phosphate [cytosol] => ADP [cytosol] + H+ [cytosol] + Phosphate [cytosol] + 1,2-dihexadec-9-enoyl-sn-glycerol 3-phosphate [periplasm]
   Genes: WP_051914526.1 or WP_081886850.1

73. Phosphatidate transport via ABC system (n-C18:0, periplasm) (PA180abcpp)
   ATP [cytosol] + H2O [cytosol] + 1,2-dioctadecanoyl-sn-glycerol 3-phosphate [cytosol] => ADP [cytosol] + H+ [cytosol] + Phosphate [cytosol] + 1,2-dioctadecanoyl-sn-glycerol 3-phosphate [periplasm]
   Genes: WP_051914526.1 or WP_081886850.1

74. Phosphatidate transport via ABC system (n-C18:1, periplasm) (PA181abcpp)
   ATP [cytosol] + H2O [cytosol] + 1,2-dioctadec-11-enoyl-sn-glycerol 3-phosphate [cytosol] => ADP [cytosol] + H+ [cytosol] + Phosphate [cytosol] + 1,2-dioctadec-11-enoyl-sn-glycerol 3-phosphate [periplasm]
   Genes: WP_051914526.1 or WP_081886850.1

75. Phosphatidylethanolamine transport via ABC system (n-C12:0, periplasm) (PE120abcpp)
   ATP [cytosol] + H2O [cytosol] + Phosphatidylethanolamine (didodecanoyl, n-C12:0) [cytosol] => ADP [cytosol] + H+ [cytosol] + Phosphate [cytosol] + Phosphatidylethanolamine (didodecanoyl, n-C12:0) [periplasm]
   Genes: WP_051914526.1 or WP_081886850.1

76. Phosphatidylethanolamine transport via ABC system (n-C14:0, periplasm) (PE140abcpp)
   ATP [cytosol] + H2O [cytosol] + Phosphatidylethanolamine (ditetradecanoyl, n-C14:0) [cytosol] => ADP [cytosol] + H+ [cytosol] + Phosphate [cytosol] + Phosphatidylethanolamine (ditetradecanoyl, n-C14:0) [periplasm]
   Genes: WP_051914526.1 or WP_081886850.1

77. Phosphatidylethanolamine transport via ABC system (n-C14:1, periplasm) (PE141abcpp)
   ATP [cytosol] + H2O [cytosol] + Phosphatidylethanolamine (ditetradec-7-enoyl, n-C14:1) [cytosol] => ADP [cytosol] + H+ [cytosol] + Phosphate [cytosol] + Phosphatidylethanolamine (ditetradec-7-enoyl, n-C14:1) [periplasm]
   Genes: WP_051914526.1 or WP_081886850.1

78. Phosphatidylethanolamine transport via ABC system (n-C16:0, periplasm) (PE160abcpp)
   ATP [cytosol] + H2O [cytosol] + Phosphatidylethanolamine (dihexadecanoyl, n-C16:0) [cytosol] => ADP [cytosol] + H+ [cytosol] + Phosphate [cytosol] + Phosphatidylethanolamine (dihexadecanoyl, n-C16:0) [periplasm]
   Genes: WP_051914526.1 or WP_081886850.1

79. Phosphatidylethanolamine transport via ABC system (n-C16:1, periplasm) (PE161abcpp)
   ATP [cytosol] + H2O [cytosol] + Phosphatidylethanolamine (dihexadec-9enoyl, n-C16:1) [cytosol] => ADP [cytosol] + H+ [cytosol] + Phosphate [cytosol] + Phosphatidylethanolamine (dihexadec-9enoyl, n-C16:1) [periplasm]
   Genes: WP_051914526.1 or WP_081886850.1

80. Phosphatidylethanolamine transport via ABC system (n-C18:0, periplasm) (PE180abcpp)
   ATP [cytosol] + H2O [cytosol] + Phosphatidylethanolamine (dioctadecanoyl, n-C18:0) [cytosol] => ADP [cytosol] + H+ [cytosol] + Phosphate [cytosol] + Phosphatidylethanolamine (dioctadecanoyl, n-C18:0) [periplasm]
   Genes: WP_051914526.1 or WP_081886850.1

81. Phosphatidylethanolamine transport via ABC system (n-C18:1, periplasm) (PE181abcpp)
   ATP [cytosol] + H2O [cytosol] + Phosphatidylethanolamine (dioctadec-11-enoyl, n-C18:1) [cytosol] => ADP [cytosol] + H+ [cytosol] + Phosphate [cytosol] + Phosphatidylethanolamine (dioctadec-11-enoyl, n-C18:1) [periplasm]
   Genes: WP_051914526.1 or WP_081886850.1

82. Phosphatidylglycerol transport via ABC system (n-C12:0, periplasm) (PG120abcpp)
   ATP [cytosol] + H2O [cytosol] + Phosphatidylglycerol (didodecanoyl, n-C12:0) [cytosol] => ADP [cytosol] + H+ [cytosol] + Phosphate [cytosol] + Phosphatidylglycerol (didodecanoyl, n-C12:0) [periplasm]
   Genes: WP_051914526.1 or WP_081886850.1

83. Phosphatidylglycerol transport via ABC system (n-C14:0, periplasm) (PG140abcpp)
   ATP [cytosol] + H2O [cytosol] + Phosphatidylglycerol (ditetradecanoyl, n-C14:0) [cytosol] => ADP [cytosol] + H+ [cytosol] + Phosphate [cytosol] + Phosphatidylglycerol (ditetradecanoyl, n-C14:0) [periplasm]
   Genes: WP_051914526.1 or WP_081886850.1

84. Phosphatidylglycerol transport via ABC system (n-C14:1, periplasm) (PG141abcpp)
   ATP [cytosol] + H2O [cytosol] + Phosphatidylglycerol (ditetradec-7-enoyl, n-C14:1) [cytosol] => ADP [cytosol] + H+ [cytosol] + Phosphate [cytosol] + Phosphatidylglycerol (ditetradec-7-enoyl, n-C14:1) [periplasm]
   Genes: WP_051914526.1 or WP_081886850.1

85. Phosphatidylglycerol transport via ABC system (n-C16:0, periplasm) (PG160abcpp)
   ATP [cytosol] + H2O [cytosol] + Phosphatidylglycerol (dihexadecanoyl, n-C16:0) [cytosol] => ADP [cytosol] + H+ [cytosol] + Phosphate [cytosol] + Phosphatidylglycerol (dihexadecanoyl, n-C16:0) [periplasm]
   Genes: WP_051914526.1 or WP_081886850.1

86. Phosphatidylglycerol transport via ABC system (n-C16:1, periplasm) (PG161abcpp)
   ATP [cytosol] + H2O [cytosol] + Phosphatidylglycerol (dihexadec-9-enoyl, n-C16:1) [cytosol] => ADP [cytosol] + H+ [cytosol] + Phosphate [cytosol] + Phosphatidylglycerol (dihexadec-9-enoyl, n-C16:1) [periplasm]
   Genes: WP_051914526.1 or WP_081886850.1

87. Phosphatidylglycerol transport via ABC system (n-C18:0, periplasm) (PG180abcpp)
   ATP [cytosol] + H2O [cytosol] + Phosphatidylglycerol (dioctadecanoyl, n-C18:0) [cytosol] => ADP [cytosol] + H+ [cytosol] + Phosphate [cytosol] + Phosphatidylglycerol (dioctadecanoyl, n-C18:0) [periplasm]
   Genes: WP_051914526.1 or WP_081886850.1

88. Phosphatidylglycerol transport via ABC system (n-C18:1, periplasm) (PG181abcpp)
   ATP [cytosol] + H2O [cytosol] + Phosphatidylglycerol (dioctadec-11-enoyl, n-C18:1) [cytosol] => ADP [cytosol] + H+ [cytosol] + Phosphate [cytosol] + Phosphatidylglycerol (dioctadec-11-enoyl, n-C18:1) [periplasm]
   Genes: WP_051914526.1 or WP_081886850.1

89. Phosphatidylglycerophosphate transport via ABC system (n-C12:0, periplasm) (PGP120abcpp)
   ATP [cytosol] + H2O [cytosol] + Phosphatidylglycerophosphate (didodecanoyl, n-C12:0) [cytosol] => ADP [cytosol] + H+ [cytosol] + Phosphate [cytosol] + Phosphatidylglycerophosphate (didodecanoyl, n-C12:0) [periplasm]
   Genes: WP_051914526.1 or WP_081886850.1

90. Phosphatidylglycerophosphate transport via ABC system (n-C14:0, periplasm) (PGP140abcpp)
   ATP [cytosol] + H2O [cytosol] + Phosphatidylglycerophosphate (ditetradecanoyl, n-C14:0) [cytosol] => ADP [cytosol] + H+ [cytosol] + Phosphate [cytosol] + Phosphatidylglycerophosphate (ditetradecanoyl, n-C14:0) [periplasm]
   Genes: WP_051914526.1 or WP_081886850.1

91. Phosphatidylglycerophosphate transport via ABC system (n-C14:1, periplasm) (PGP141abcpp)
   ATP [cytosol] + H2O [cytosol] + Phosphatidylglycerophosphate (ditetradec-7-enoyl, n-C14:1) [cytosol] => ADP [cytosol] + H+ [cytosol] + Phosphate [cytosol] + Phosphatidylglycerophosphate (ditetradec-7-enoyl, n-C14:1) [periplasm]
   Genes: WP_051914526.1 or WP_081886850.1

92. Phosphatidylglycerophosphate transport via ABC system (n-C16:0, periplasm) (PGP160abcpp)
   ATP [cytosol] + H2O [cytosol] + Phosphatidylglycerophosphate (dihexadecanoyl, n-C16:0) [cytosol] => ADP [cytosol] + H+ [cytosol] + Phosphate [cytosol] + Phosphatidylglycerophosphate (dihexadecanoyl, n-C16:0) [periplasm]
   Genes: WP_051914526.1 or WP_081886850.1

93. Phosphatidylglycerophosphate transport via ABC system (n-C16:1, periplasm) (PGP161abcpp)
   ATP [cytosol] + H2O [cytosol] + Phosphatidylglycerophosphate (dihexadec-9-enoyl, n-C16:1) [cytosol] => ADP [cytosol] + H+ [cytosol] + Phosphate [cytosol] + Phosphatidylglycerophosphate (dihexadec-9-enoyl, n-C16:1) [periplasm]
   Genes: WP_051914526.1 or WP_081886850.1

94. Phosphatidylglycerophosphate transport via ABC system (n-C18:0, periplasm) (PGP180abcpp)
   ATP [cytosol] + H2O [cytosol] + Phosphatidylglycerophosphate (dioctadecanoyl, n-C18:0) [cytosol] => ADP [cytosol] + H+ [cytosol] + Phosphate [cytosol] + Phosphatidylglycerophosphate (dioctadecanoyl, n-C18:0) [periplasm]
   Genes: WP_051914526.1 or WP_081886850.1

95. Phosphatidylglycerophosphate transport via ABC system (n-C18:1, periplasm) (PGP181abcpp)
   ATP [cytosol] + H2O [cytosol] + Phosphatidylglycerophosphate (dioctadec-11-enoyl, n-C18:1) [cytosol] => ADP [cytosol] + H+ [cytosol] + Phosphate [cytosol] + Phosphatidylglycerophosphate (dioctadec-11-enoyl, n-C18:1) [periplasm]
   Genes: WP_051914526.1 or WP_081886850.1

96. Inorganic diphosphatase (one proton translocation) (periplasm) (PPA_1pp), EC 3.6.1.1
   H2O [cytosol] + Diphosphate [cytosol] => 2 Phosphate [cytosol] + H+ [periplasm]
   Genes: WP_038039821.1

97. Na+/Propionate symporter (periplasm) (PPAt4pp)
   Sodium [periplasm] + Propionate (n-C3:0) [periplasm] => Sodium [cytosol] + Propionate (n-C3:0) [cytosol]

98. L-proline reversible transport via proton symport (periplasm) (PROt2rpp)
   H+ [periplasm] + L-Proline [periplasm] <=> H+ [cytosol] + L-Proline [cytosol]
   Genes: WP_051914779.1

99. D-ribose transport via ABC system (periplasm) (RIBabcpp), EC 3.6.3.17
   ATP [cytosol] + H2O [cytosol] + D-Ribose [periplasm] => ADP [cytosol] + H+ [cytosol] + Phosphate [cytosol] + D-Ribose [cytosol]
   Genes: WP_051914654.1

100. Shikimate transport in via proton symport (periplasm) (SKMt2pp)
   H+ [periplasm] + Shikimate [periplasm] => H+ [cytosol] + Shikimate [cytosol]
   Genes: WP_038037743.1

101. Tartrate/succinate antiporter (periplasm) (TARTRt7pp)
   Succinate [cytosol] + L-tartrate [periplasm] <=> L-tartrate [cytosol] + Succinate [periplasm]

102. Taurine transport via ABC system (periplasm) (TAURabcpp), EC 3.6.3.36
   ATP [cytosol] + H2O [cytosol] + Taurine [periplasm] => ADP [cytosol] + H+ [cytosol] + Phosphate [cytosol] + Taurine [cytosol]
   Genes: (WP_038038939.1 and WP_081887032.1 and WP_081887131.1) or (WP_051914585.1 and WP_081887032.1 and WP_081887131.1)

103. L-threonine transport via ABC system (periplasm) (THRabcpp)
   ATP [cytosol] + H2O [cytosol] + L-Threonine [periplasm] => ADP [cytosol] + H+ [cytosol] + Phosphate [cytosol] + L-Threonine [cytosol]
   Genes: (WP_038038751.1 and WP_038039063.1 and WP_051913875.1 and WP_051913879.1 and WP_081886816.1) or (WP_038038751.1 and WP_051913875.1 and WP_051913879.1 and WP_081886815.1 and WP_081886816.1) or (WP_038039063.1 and WP_038039791.1 and WP_051913875.1 and WP_051913879.1 and WP_081886816.1)

104. Toluene transport via diffusion (TOLtpp)
   Toluene [periplasm] <=> Toluene [cytosol]

105. UHBZ1t LPAREN pp RPAREN (UHBZ1t_pp)
   H+ [periplasm] + 4-Hydroxybenzoate [periplasm] <=> 4-Hydroxybenzoate [cytosol] + H+ [cytosol]
   Genes: WP_038037778.1

106. Uracil transport in via proton symport (periplasm) (URAt2pp)
   H+ [periplasm] + Uracil [periplasm] => H+ [cytosol] + Uracil [cytosol]
   Genes: WP_081886842.1

107. L-valine transport via ABC system (periplasm) (VALabcpp)
   ATP [cytosol] + H2O [cytosol] + L-Valine [periplasm] => ADP [cytosol] + H+ [cytosol] + Phosphate [cytosol] + L-Valine [cytosol]
   Genes: (WP_038037671.1 and WP_038038747.1 and WP_038038749.1 and WP_038039062.1 and WP_081886926.1) or (WP_038038751.1 and WP_038039063.1 and WP_051913875.1 and WP_051913879.1 and WP_081886816.1) or (WP_038038751.1 and WP_051913875.1 and WP_051913879.1 and WP_081886815.1 and WP_081886816.1) or (WP_038039063.1 and WP_038039791.1 and WP_051913875.1 and WP_051913879.1 and WP_081886816.1)

108. D-arabinose transport via ABC system (periplasm) (DARBabcpp)
   ATP [cytosol] + H2O [cytosol] + D Arabinose [periplasm] => ADP [cytosol] + H+ [cytosol] + Phosphate [cytosol] + D Arabinose [cytosol]

109. D-arabinose transport via proton antiport (periplasm) (DARBt3ipp)
   H+ [periplasm] + D Arabinose [cytosol] => H+ [cytosol] + D Arabinose [periplasm]
   Genes: WP_051913782.1

Genes: WP_038037778.1, WP_081887018.1, WP_081886742.1, WP_038038939.1, WP_081887032.1, WP_081887131.1, WP_051914585.1, WP_038040672.1, WP_051913947.1, WP_051914779.1, WP_038038662.1, WP_081887056.1, WP_051913782.1, WP_038038867.1, WP_051914430.1, WP_081887026.1, WP_051914327.1, WP_038039787.1, WP_038040584.1, WP_051914612.1, WP_051914643.1, WP_081886879.1, WP_038037671.1, WP_038038747.1, WP_038038749.1, WP_038039062.1, WP_081886926.1, WP_038038751.1, WP_038039063.1, WP_051913875.1, WP_051913879.1, WP_081886816.1, WP_081886815.1, WP_038039791.1, WP_051913881.1, WP_051913757.1, WP_038038070.1, WP_051914526.1, WP_081886850.1, WP_038039821.1, WP_051914654.1, WP_038037743.1, WP_081886842.1